Fatty acid biosynthesis in Thermoactinomyces daqus

Class: Lipid metabolism. Proteins placed by automatic annotation (unreviewed entries).

Member: enoyl-[acyl-carrier-protein] reductase (NADH) (EC 1.3.1.9); trans-2-enoyl-CoA reductase (NAD(+)) (EC 1.3.1.44). Genes: fabV (H1164_06545, A0A7W2AI73)
  a 2,3-saturated acyl-[ACP] + NAD(+) = a (2E)-enoyl-[ACP] + NADH + H(+) [RHEA:10240]
  a 2,3-saturated acyl-CoA + NAD(+) = a (2E)-enoyl-CoA + NADH + H(+) [RHEA:18177]
Member: beta-ketoacyl-[acyl-carrier-protein] synthase III (EC 2.3.1.180); branched-chain beta-ketoacyl-[acyl-carrier-protein] synthase (EC 2.3.1.300). Genes: fabH (H1164_14190, A0A7W2AJM9)
  malonyl-[ACP] + acetyl-CoA + H(+) = 3-oxobutanoyl-[ACP] + CO2 + CoA [RHEA:12080]
  2-methylpropanoyl-CoA + malonyl-[ACP] + H(+) = 4-methyl-3-oxopentanoyl-[ACP] + CO2 + CoA [RHEA:42268]
  3-methylbutanoyl-CoA + malonyl-[ACP] + H(+) = 5-methyl-3-oxohexanoyl-[ACP] + CO2 + CoA [RHEA:42272]
  (2S)-2-methylbutanoyl-CoA + malonyl-[ACP] + H(+) = (4S)-4-methyl-3-oxohexanoyl-[ACP] + CO2 + CoA [RHEA:42276]
Member: 3-oxoacyl-[acyl-carrier-protein] reductase (EC 1.1.1.100). Genes: fabG (H1164_14180, A0A7W1XCD2)
  a (3R)-hydroxyacyl-[ACP] + NADP(+) = a 3-oxoacyl-[ACP] + NADPH + H(+) [RHEA:17397]
Member: beta-ketoacyl-[acyl-carrier-protein] synthase I (EC 2.3.1.41); beta-ketoacyl-[acyl-carrier-protein] synthase II (EC 2.3.1.179). Genes: fabF (H1164_09835, A0A7W1XAT8), fabF (H1164_14170, A0A7W1XCG9)
  a fatty acyl-[ACP] + malonyl-[ACP] + H(+) = a 3-oxoacyl-[ACP] + holo-[ACP] + CO2 [RHEA:22836]
  (9Z)-hexadecenoyl-[ACP] + malonyl-[ACP] + H(+) = 3-oxo-(11Z)-octadecenoyl-[ACP] + holo-[ACP] + CO2 [RHEA:55040]
Other members. Genes: accB (H1164_08675, A0A7W1XAE2), acpP (H1164_14175, A0A7W1XCC8)
